DTTP biosynthesis in Paracoccus yeei

Class: Pyrimidine metabolism. Proteins placed by automatic annotation (unreviewed entries).

Member: thymidylate synthase (EC 2.1.1.45). Genes: thyA (A6J80_15770, A0A1V0GUY4)
  dUMP + (6R)-5,10-methylene-5,6,7,8-tetrahydrofolate = 7,8-dihydrofolate + dTMP [RHEA:12104]
